Photosynthesis > photophosphorylation > cytochrome b6/f complex > component PetD/IV
Galdieria sulphuraria, MapMan bin assignment (Mercator4 X4, Ensembl Plants 39)

Identifier: 1.1.2.4
Parent bin: Photosynthesis > photophosphorylation > cytochrome b6/f complex

Genes assigned to this bin (1):
- Gasu_40190
